Cell wall organisation > lignin > monolignol biosynthesis > p-coumaroyl shikimate/quinate 3'-hydroxylase (C3'H)
Aegilops tauschii, MapMan bin assignment (PLAZA 5.0)

Identifier: 21.6.1.2
Parent bin: Cell wall organisation > lignin > monolignol biosynthesis

Genes assigned to this bin (3):
- AET1Gv20734400
- AET3Gv20753600
- AET4Gv20057500
